ANAPC7: predicted functional interactions
Reactome functional interaction network. Organism: Homo sapiens.

ANAPC7 has a predicted functional interaction (classifier score) with FBXO5 (0.91), NUMA1 (0.88), USP37 (0.89).